MapMan bin: Cell division > cytokinesis > phragmoplast microtubule organization > protein kinase (RUK)
Species: Glycine max
Database: MapMan bin assignment (MapMan store resource 533)
Identifier: 13.4.3.3
Parent bin: Cell division > cytokinesis > phragmoplast microtubule organization

Genes assigned to this bin (2):
- LOC100777288 (serine/threonine-protein kinase RUNKEL)
- LOC100817590 (serine/threonine-protein kinase RUNKEL)
